# Teichoic acid biosynthesis - Sphingomonas qomolangmaensis
KEGG pathway sqo00552
Organism: Sphingomonas qomolangmaensis (Prokaryotes > Bacteria > Alphaproteobacteria > Sphingomonas)
The steps and any description are KEGG's general ones. This genome's genes are matched to them by orthology.
Class: Metabolism > Glycan biosynthesis and metabolism

Teichoic acids (TAs) are a class of cell surface glycopolymers found in the cell wall of Gram-positive bacteria. They are anionic polymers consisting of glycerol phosphate (GroP) or ribitol phosphate (RboP) repeat units linked by phosphodiester bonds. There are two types of teichoic acids: wall teichoic acid (WTA), which is attached to peptidoglycan by a disaccharide linkage unit, and lipoteichoic acid (LTA), which is attached to the plasma membrane by the Glc-DAG anchor. The repat units of both WTA and LTA may further be modified by glycosyl residues and/or D-alanine esters, generating structural variations.

## Reactions
  di-trans,poly-cis-Undecaprenyl diphosphate => di-trans,poly-cis-Undecaprenyl phosphate. di-trans,poly-cis-Undecaprenyl diphosphate + H2O <=> di-trans,poly-cis-Undecaprenyl phosphate + Orthophosphate (R05627, EC 3.6.1.27). Catalysed by undecaprenyl-diphosphatase: NMP03_15740; undecaprenyl-diphosphatase: NMP03_03280.
